Organism: Mycolicibacterium anyangense. Proteins placed by automatic annotation (unreviewed entries).

Member: tRNA-guanosine(34) preQ1 transglycosylase (EC 2.4.2.29). Genes: tgt (MANY_35450, A0A6N4WCE7)
  7-aminomethyl-7-carbaguanine + guanosine(34) in tRNA = 7-aminomethyl-7-carbaguanosine(34) in tRNA + guanine [RHEA:24104]

Pathway: tRNA-queuosine biosynthesis (trna modification) in Mycolicibacterium anyangense.
